Carbon fixation in photosynthetic organisms - Moraxella nasibovis
KEGG pathway mnj00710
Organism: Moraxella nasibovis (Prokaryotes > Bacteria > other Gammaproteobacteria > Moraxella)
Projected from a reference pathway through KEGG orthologs, so not all of it need apply to this organism.
Class: Metabolism > Energy metabolism

Reductive pentose phosphate cycle (Calvin cycle) (module M00165, partly present):
(1) CO2 + D-Ribulose 1,5-bisphosphate => 3-Phospho-D-glycerate. Reaction R00024. No gene is listed for this step.
(2) 3-Phospho-D-glycerate => 3-Phospho-D-glyceroyl phosphate. ATP + 3-Phospho-D-glycerate <=> ADP + 3-Phospho-D-glyceroyl phosphate (R01512, EC 2.7.2.3). Catalysed by phosphoglycerate kinase: LU290_05835.
(3) 3-Phospho-D-glyceroyl phosphate => D-Glyceraldehyde 3-phosphate. D-Glyceraldehyde 3-phosphate + Orthophosphate + NAD+ <=> 3-Phospho-D-glyceroyl phosphate + NADH + H+ (R01061, EC 1.2.1.12). Catalysed by glyceraldehyde 3-phosphate dehydrogenase (phosphorylating): LU290_02165, LU290_03850.
(4) D-Glyceraldehyde 3-phosphate <=> Glycerone phosphate (R01015, EC 5.3.1.1). Catalysed by triosephosphate isomerase (TIM): tpiA (LU290_09795).
(5) D-Glyceraldehyde 3-phosphate + Glycerone phosphate => D-Fructose 1,6-bisphosphate. D-Fructose 1,6-bisphosphate <=> Glycerone phosphate + D-Glyceraldehyde 3-phosphate (R01068, EC 4.1.2.13). Catalysed by fructose-bisphosphate aldolase, class II: fba (LU290_05825).
(6) D-Fructose 1,6-bisphosphate => D-Fructose 6-phosphate. D-Fructose 1,6-bisphosphate + H2O <=> D-Fructose 6-phosphate + Orthophosphate (R00762, EC 3.1.3.11). Catalysed by fructose-1,6-bisphosphatase I: LU290_09065.
(7) D-Fructose 6-phosphate + D-Glyceraldehyde 3-phosphate <=> D-Erythrose 4-phosphate + D-Xylulose 5-phosphate (R01067, EC 2.2.1.1). Catalysed by transketolase: tkt (LU290_02140).
(8) D-Erythrose 4-phosphate + Glycerone phosphate => Sedoheptulose 1,7-bisphosphate. Sedoheptulose 1,7-bisphosphate <=> Glycerone phosphate + D-Erythrose 4-phosphate (R01829, EC 4.1.2.13). Catalysed by fructose-bisphosphate aldolase, class II: fba.
(9) From the product of step 7: D-Erythrose 4-phosphate + D-Fructose 6-phosphate => Sedoheptulose 7-phosphate + D-Glyceraldehyde 3-phosphate. Sedoheptulose 7-phosphate + D-Glyceraldehyde 3-phosphate <=> D-Erythrose 4-phosphate + D-Fructose 6-phosphate (R08575, EC 2.2.1.2). Catalysed by transaldolase: LU290_05250.
(10) From the product of step 8: Sedoheptulose 1,7-bisphosphate => Sedoheptulose 7-phosphate. Reaction R01845. No gene is listed for this step.
(11) Sedoheptulose 7-phosphate + D-Glyceraldehyde 3-phosphate <=> D-Ribose 5-phosphate + D-Xylulose 5-phosphate (R01641, EC 2.2.1.1). Catalysed by transketolase: tkt.
(12) D-Ribose 5-phosphate <=> D-Ribulose 5-phosphate (R01056, EC 5.3.1.6). Catalysed by ribose 5-phosphate isomerase A: rpiA (LU290_06185).
(13) From the product of step 11: D-Xylulose 5-phosphate => D-Ribulose 5-phosphate. D-Ribulose 5-phosphate <=> D-Xylulose 5-phosphate (R01529, EC 5.1.3.1). Catalysed by ribulose-phosphate 3-epimerase: rpe (LU290_05315).
(14) D-Ribulose 5-phosphate => D-Ribulose 1,5-bisphosphate. Reaction R01523. No gene is listed for this step.

Further reactions:
* Oxaloacetate => (S)-Malate. (S)-Malate + NAD+ <=> Oxaloacetate + NADH + H+ (R00342, EC 1.1.1.37). Catalysed by malate dehydrogenase: LU290_08120.
* (S)-Malate <=> Pyruvate + CO2. (S)-Malate + NADP+ <=> Pyruvate + CO2 + NADPH + H+ (R00216, EC 1.1.1.40). Catalysed by malate dehydrogenase (oxaloacetate-decarboxylating)(NADP+): LU290_08110.
